Betaine biosynthesis via choline pathway in Pseudomonas vranovensis

Class: Amine and polyamine biosynthesis. Proteins placed by automatic annotation (unreviewed entries).

Sub-pathway: betaine from betaine aldehyde
Step 1 of 1: betaine-aldehyde dehydrogenase (EC 1.2.1.8); choline dehydrogenase (EC 1.1.99.1). Genes: betA (BHU25_03750, A0A423DY02)
  betaine aldehyde + NAD(+) + H2O = glycine betaine + NADH + 2 H(+) [RHEA:15305]
  choline + A = betaine aldehyde + AH2 [RHEA:17433]
Step 1 of 1: betaine-aldehyde dehydrogenase (EC 1.2.1.8). Genes: betB (BHU25_03755, A0A423DY01)
  betaine aldehyde + NAD(+) + H2O = glycine betaine + NADH + 2 H(+) [RHEA:15305]
  betaine aldehyde + NADP(+) + H2O = glycine betaine + NADPH + 2 H(+) [RHEA:30067]

Not placed at a step:
Other members. Genes: betI (BHU25_03760, A0A423DXZ6)
